octanoyl-[acyl-carrier protein] biosynthesis (mitochondria, yeast) in Paragemmobacter aquarius
Subsystem of Gemmobacter-aquarius (paromita98/RECONSTRUCTION-OF-GENOME-SCALE-METABOLIC-MODEL), a genome-scale metabolic model of Paragemmobacter aquarius. It holds 48 reactions and 9 genes.

1. (3R)-3-Hydroxybutanoyl-[acyl-carrier-protein] hydro-lyase (rxn05329_c0), EC 4.2.1.59, 4.2.1.58, 4.2.1.60, 4.2.1.61
   (R)-3-Hydroxybutanoyl-[acyl-carrier protein] => H2O + But-2-enoyl-[acyl-carrier protein]  (cytosol)
   Genes: NZ_CP028918_1_2645518_2646021

2. 3-hydroxyacyl-[acyl-carrier-protein] dehydratase (n-C4:0) (rxn07981_c0), EC 4.2.1.59, 4.2.1.58, 4.2.1.60, 4.2.1.61
   (R)-3-Hydroxyacyl-[acyl-carrier protein] <=> H2O + But-2-enoyl-[acyl-carrier protein]  (cytosol)
   Genes: NZ_CP028918_1_2645518_2646021

3. (3R)-3-Hydroxybutanoyl-[acyl-carrier-protein] hydro-lyase (rxn05330_c0), EC 4.2.1.59, 4.2.1.58, 4.2.1.60, 4.2.1.61
   D-3-Hydroxyhexanoyl-[acp] <=> H2O + (2E)-Hexenoyl-[acp]  (cytosol)
   Genes: NZ_CP028918_1_2645518_2646021 or NZ_CP028918_1_2679812_2681389 or NZ_CP028918_1_485631_487130

4. Hexanoyl-[acyl-carrier protein]:oxoacyl- and enoyl-reducing and thioester-hydrolysing) (rxn05357_c0), EC 1.3.1.39, 1.3.1.10
   H+ + NADPH + (2E)-Hexenoyl-[acp] => NADP + Hexanoyl-ACP  (cytosol)
   Genes: NZ_CP028918_1_1545898_1545125 or NZ_CP028918_1_2679812_2681389 or NZ_CP028918_1_485631_487130

5. hexanoyl-[acyl-carrier protein]:malonyl-[acyl-carrier-protein] C-acyltransferase (decarboxylating) (rxn05350_c0), EC 2.3.1.179, 2.3.1.41
   H+ + Hexanoyl-ACP + Malonyl-acyl-carrierprotein- => CO2 + 3-oxooctanoyl-acp + ACP  (cytosol)
   Genes: NZ_CP028918_1_1658668_1657700 or NZ_CP028918_1_1807571_1806372 or NZ_CP028918_1_2268821_2267562 or NZ_CP028918_1_2647274_2648494 or NZ_CP028918_1_2679812_2681389 or NZ_CP028918_1_485631_487130

6. (3R)-3-Hydroxyoctanoyl-[acyl-carrier-protein]:NADP+ oxidoreductase (rxn05341_c0), EC 1.1.1.100
   NADP + (R)-3-Hydroxyoctanoyl-[acyl-carrier protein] <=> H+ + NADPH + 3-oxooctanoyl-acp  (cytosol)
   Genes: NZ_CP028918_1_2271131_2270397 or NZ_CP028918_1_2679812_2681389 or NZ_CP028918_1_485631_487130

7. (3R)-3-Hydroxypalmitoyl-[acyl-carrier-protein] hydro-lyase (rxn05332_c0), EC 4.2.1.59, 4.2.1.58, 4.2.1.60, 4.2.1.61
   R-3-hydroxypalmitoyl-acyl-carrierprotein- <=> H2O + (2E)-Hexadecenoyl-[acp]  (cytosol)
   Genes: NZ_CP028918_1_2645518_2646021 or NZ_CP028918_1_2679812_2681389 or NZ_CP028918_1_485631_487130

8. trans hexadecenoyl-[acp] reductase (NADPH, B-specific) (rxn08393_c0), EC 1.3.1.39, 1.3.1.10
   H+ + NADPH + (2E)-Hexadecenoyl-[acp] <=> NADP + Palmitoyl-ACP  (cytosol)
   Genes: NZ_CP028918_1_1545898_1545125

9. 3-oxoacyl-[acyl-carrier-protein] synthase (n-C18:0) (rxn08001_c0), EC 2.3.1.179, 2.3.1.41
   H+ + Malonyl-acyl-carrierprotein- + Palmitoyl-ACP => CO2 + ACP + 3-Oxooctadecanoyl-[acyl-carrier protein]  (cytosol)
   Genes: NZ_CP028918_1_1807571_1806372 or NZ_CP028918_1_2268821_2267562 or NZ_CP028918_1_2647274_2648494

10. 3-oxoacyl-[acyl-carrier-protein] reductase (n-C18:0) (rxn07992_c0), EC 1.1.1.100
   H+ + NADPH + 3-Oxooctadecanoyl-[acyl-carrier protein] <=> NADP + R-3-Hydroxyoctadecanoyl-acyl-carrierprotein-  (cytosol)
   Genes: NZ_CP028918_1_2271131_2270397

11. 3-hydroxyacyl-[acyl-carrier-protein] dehydratase (n-C18:0) (rxn07979_c0), EC 4.2.1.59, 4.2.1.58, 4.2.1.60, 4.2.1.61
   R-3-Hydroxyoctadecanoyl-acyl-carrierprotein- => H2O + trans-octadec-2-enoyl-[acyl-carrier protein]  (cytosol)
   Genes: NZ_CP028918_1_2645518_2646021

12. (3R)-3-Hydroxybutanoyl-[acyl-carrier-protein] hydro-lyase (rxn05334_c0), EC 4.2.1.59, 4.2.1.58, 4.2.1.60, 4.2.1.61
   (R)-3-Hydroxyoctanoyl-[acyl-carrier protein] => H2O + (2E)-Octenoyl-[acp]  (cytosol)
   Genes: NZ_CP028918_1_2645518_2646021 or NZ_CP028918_1_2679812_2681389 or NZ_CP028918_1_485631_487130

13. Octanoyl-[acyl-carrier protein]:malonyl-CoA C-acyltransferase(decarboxylating, oxoacyl- and enoyl-reducing and thioester-hydrolysing) (rxn05352_c0), EC 1.3.1.39, 1.3.1.10
   H+ + NADPH + (2E)-Octenoyl-[acp] => NADP + Octanoyl-ACP  (cytosol)
   Genes: NZ_CP028918_1_1545898_1545125 or NZ_CP028918_1_2679812_2681389 or NZ_CP028918_1_485631_487130

14. Octanoyl-[acyl-carrier protein]:malonyl-[acyl-carrier-protein] C-acyltransferase (decarboxylating) (rxn05343_c0), EC 2.3.1.179, 2.3.1.41
   H+ + Octanoyl-ACP + Malonyl-acyl-carrierprotein- => CO2 + 3-oxodecanoyl-acp + ACP  (cytosol)
   Genes: NZ_CP028918_1_1658668_1657700 or NZ_CP028918_1_1807571_1806372 or NZ_CP028918_1_2268821_2267562 or NZ_CP028918_1_2647274_2648494 or NZ_CP028918_1_2679812_2681389 or NZ_CP028918_1_485631_487130

15. (3R)-3-Hydroxydecanoyl-[acyl-carrier-protein]:NADP+ oxidoreductase (rxn05338_c0), EC 1.1.1.100
   H+ + NADPH + 3-oxodecanoyl-acp => NADP + (R)-3-Hydroxydecanoyl-[acyl-carrier protein]  (cytosol)
   Genes: NZ_CP028918_1_2271131_2270397 or NZ_CP028918_1_2679812_2681389 or NZ_CP028918_1_485631_487130

16. (3R)-3-Hydroxybutanoyl-[acyl-carrier-protein] hydro-lyase (rxn05333_c0), EC 4.2.1.59, 4.2.1.58, 4.2.1.60, 4.2.1.61
   (R)-3-Hydroxydecanoyl-[acyl-carrier protein] <=> H2O + (2E)-Decenoyl-[acp]  (cytosol)
   Genes: NZ_CP028918_1_2645518_2646021 or NZ_CP028918_1_2679812_2681389 or NZ_CP028918_1_485631_487130

17. (3R)-3-Hydroxypalmitoyl-[acyl-carrier-protein] hydro-lyase (rxn05335_c0), EC 4.2.1.59, 4.2.1.58, 4.2.1.60, 4.2.1.61
   HMA <=> H2O + (2E)-Tetradecenoyl-[acp]  (cytosol)
   Genes: NZ_CP028918_1_2645518_2646021 or NZ_CP028918_1_2679812_2681389 or NZ_CP028918_1_485631_487130

18. (3R)-3-Hydroxypalmitoyl-[acyl-carrier-protein]:NADP+ oxidoreductase (rxn05336_c0), EC 1.1.1.100
   NADP + R-3-hydroxypalmitoyl-acyl-carrierprotein- <=> H+ + NADPH + 3-oxohexadecanoyl-acp  (cytosol)
   Genes: NZ_CP028918_1_2271131_2270397 or NZ_CP028918_1_2679812_2681389 or NZ_CP028918_1_485631_487130

19. (3R)-3-Hydroxyhexanoyl-[acyl-carrier-protein]:NADP+ oxidoreductase (rxn05337_c0), EC 1.1.1.100
   NADP + D-3-Hydroxyhexanoyl-[acp] <=> H+ + NADPH + 3-Oxohexanoyl-[acp]  (cytosol)
   Genes: NZ_CP028918_1_2271131_2270397 or NZ_CP028918_1_2679812_2681389 or NZ_CP028918_1_485631_487130

20. (3R)-3-Hydroxybutanoyl-[acyl-carrier protein]:NADP+ oxidoreductase (rxn05339_c0), EC 1.1.1.100
   NADP + (R)-3-Hydroxybutanoyl-[acyl-carrier protein] <=> H+ + NADPH + Acetoacetyl-ACP  (cytosol)
   Genes: NZ_CP028918_1_2271131_2270397 or NZ_CP028918_1_2679812_2681389 or NZ_CP028918_1_485631_487130

21. (3R)-3-Hydroxydodecanoyl-[acyl-carrier-protein]:NADP+ oxidoreductase (rxn05340_c0), EC 1.1.1.100
   NADP + D-3-Hydroxydodecanoyl-[acp] <=> H+ + NADPH + 3-oxododecanoyl-acp  (cytosol)
   Genes: NZ_CP028918_1_2271131_2270397 or NZ_CP028918_1_2679812_2681389 or NZ_CP028918_1_485631_487130

22. (3R)-3-Hydroxytetradecanoyl-[acyl-carrier-protein]:NADP+ oxidoreductase (rxn05342_c0), EC 1.1.1.100
   NADP + HMA <=> H+ + NADPH + 3-oxotetradecanoyl-acp  (cytosol)
   Genes: NZ_CP028918_1_2271131_2270397 or NZ_CP028918_1_2679812_2681389 or NZ_CP028918_1_485631_487130

23. Tetradecanoyl-[acyl-carrier protein]:malonyl-[acyl-carrier-protein] C-acyltransferase (decarboxylating) (rxn05344_c0), EC 2.3.1.179, 2.3.1.41
   H+ + Myristoyl-ACP + Malonyl-acyl-carrierprotein- => CO2 + 3-oxohexadecanoyl-acp + ACP  (cytosol)
   Genes: NZ_CP028918_1_1658668_1657700 or NZ_CP028918_1_1807571_1806372 or NZ_CP028918_1_2268821_2267562 or NZ_CP028918_1_2647274_2648494 or NZ_CP028918_1_2679812_2681389 or NZ_CP028918_1_485631_487130

24. butyryl-[acyl-carrier protein]:malonyl-[acyl-carrier-protein] C-acyltransferase (decarboxylating) (rxn05346_c0), EC 2.3.1.179, 2.3.1.41
   H+ + Butyryl-ACP + Malonyl-acyl-carrierprotein- => CO2 + 3-Oxohexanoyl-[acp] + ACP  (cytosol)
   Genes: NZ_CP028918_1_1658668_1657700 or NZ_CP028918_1_1807571_1806372 or NZ_CP028918_1_2268821_2267562 or NZ_CP028918_1_2647274_2648494 or NZ_CP028918_1_2679812_2681389 or NZ_CP028918_1_485631_487130

25. Decanoyl-[acyl-carrier protein]:malonyl-[acyl-carrier-protein] C-acyltransferase (decarboxylating) (rxn05348_c0), EC 2.3.1.179, 2.3.1.41
   H+ + Decanoyl-ACP + Malonyl-acyl-carrierprotein- => CO2 + 3-oxododecanoyl-acp + ACP  (cytosol)
   Genes: NZ_CP028918_1_1658668_1657700 or NZ_CP028918_1_1807571_1806372 or NZ_CP028918_1_2268821_2267562 or NZ_CP028918_1_2647274_2648494 or NZ_CP028918_1_2679812_2681389 or NZ_CP028918_1_485631_487130

26. Dodecanoyl-[acyl-carrier protein]: malonyl-CoA C-acyltransferase(decarboxylating, oxoacyl- and enoyl-reducing and thioester-hydrolysing) (rxn05355_c0), EC 1.3.1.39, 1.3.1.10
   H+ + NADPH + (2E)-Dodecenoyl-[acp] => NADP + Dodecanoyl-ACP  (cytosol)
   Genes: NZ_CP028918_1_1545898_1545125 or NZ_CP028918_1_2679812_2681389 or NZ_CP028918_1_485631_487130

27. dodecanoyl-[acyl-carrier-protein]:malonyl-[acyl-carrier-protein] C-acyltransferase (decarboxylating) (rxn05345_c0), EC 2.3.1.179, 2.3.1.41
   H+ + Dodecanoyl-ACP + Malonyl-acyl-carrierprotein- => CO2 + 3-oxotetradecanoyl-acp + ACP  (cytosol)
   Genes: NZ_CP028918_1_1658668_1657700 or NZ_CP028918_1_1807571_1806372 or NZ_CP028918_1_2268821_2267562 or NZ_CP028918_1_2647274_2648494 or NZ_CP028918_1_2679812_2681389 or NZ_CP028918_1_485631_487130

28. Acyl-[acyl-carrier protein]:NADP+ oxidoreductase (A-specific) (rxn05995_c0), EC 1.3.1.39, 1.3.1.10
   H+ + NADPH + trans-2,3-Dehydroacyl-[acyl-carrier protein] => NADP + Acyl-[acyl-carrier protein]  (cytosol)
   Genes: NZ_CP028918_1_1545898_1545125

29. (3R)-3-Hydroxypalmitoyl-[acyl-carrier protein] hydro-lyase (rxn06698_c0), EC 4.2.1.59, 4.2.1.58, 4.2.1.60, 4.2.1.61
   R-3-hydroxypalmitoyl-acyl-carrierprotein- <=> H2O + 2-Hexadecenoyl-[acyl-carrier protein]  (cytosol)
   Genes: NZ_CP028918_1_2645518_2646021

30. 3-oxoacyl-[acyl-carrier-protein] synthase (n-C12:1) (rxn07997_c0), EC 2.3.1.179, 2.3.1.41
   H+ + Malonyl-acyl-carrierprotein- + cis-dec-3-enoyl-[acyl-carrier protein] => CO2 + ACP + 3-oxo-cis-dodec-5-enoyl-[acyl-carrier protein]  (cytosol)
   Genes: NZ_CP028918_1_1807571_1806372 or NZ_CP028918_1_2268821_2267562 or NZ_CP028918_1_2647274_2648494

31. 3-oxoacyl-[acyl-carrier-protein] reductase (n-C12:1) (rxn07987_c0), EC 1.1.1.100
   H+ + NADPH + 3-oxo-cis-dodec-5-enoyl-[acyl-carrier protein] <=> NADP + (R)-3-hydroxy-cis-dodec-5-enoyl-[acyl-carrier protein]  (cytosol)
   Genes: NZ_CP028918_1_2271131_2270397

32. 3-hydroxyacyl-[acyl-carrier-protein] dehydratase (n-C12:1) (rxn07976_c0), EC 4.2.1.59, 4.2.1.58, 4.2.1.60, 4.2.1.61
   (R)-3-hydroxy-cis-dodec-5-enoyl-[acyl-carrier protein] => H2O + trans-3-cis-5-dodecenoyl-[acyl-carrier protein]  (cytosol)
   Genes: NZ_CP028918_1_2645518_2646021

33. 3-oxoacyl-[acyl-carrier-protein] synthase (n-C14:1) (rxn07998_c0), EC 2.3.1.179, 2.3.1.41
   H+ + Malonyl-acyl-carrierprotein- + cis-dodec-5-enoyl-[acyl-carrier protein] => CO2 + ACP + 3-oxo-cis-myristol-7-eoyl-[acyl-carrier protein]  (cytosol)
   Genes: NZ_CP028918_1_1807571_1806372 or NZ_CP028918_1_2268821_2267562 or NZ_CP028918_1_2647274_2648494

34. 3-oxoacyl-[acyl-carrier-protein] reductase (n-C14:1) (rxn07989_c0), EC 1.1.1.100
   H+ + NADPH + 3-oxo-cis-myristol-7-eoyl-[acyl-carrier protein] <=> NADP + (R)-3-hydroxy-cis-myristol-7-eoyl-[acyl-carrier protein]  (cytosol)
   Genes: NZ_CP028918_1_2271131_2270397

35. 3-hydroxyacyl-[acyl-carrier-protein] dehydratase (n-C14:1) (rxn07977_c0), EC 4.2.1.59, 4.2.1.58, 4.2.1.60, 4.2.1.61
   (R)-3-hydroxy-cis-myristol-7-eoyl-[acyl-carrier protein] => H2O + trans-3-cis-7-myristoleoyl-[acyl-carrier protein]  (cytosol)
   Genes: NZ_CP028918_1_2645518_2646021

36. 3-oxoacyl-[acyl-carrier-protein] synthase (n-C16:1) (rxn08000_c0), EC 2.3.1.179, 2.3.1.41
   H+ + Malonyl-acyl-carrierprotein- + Tetradecenoyl-ACP => CO2 + ACP + 3-oxo-cis-palm-9-eoyl-[acyl-carrier protein]  (cytosol)
   Genes: NZ_CP028918_1_1807571_1806372 or NZ_CP028918_1_2268821_2267562 or NZ_CP028918_1_2647274_2648494

37. 3-oxoacyl-[acyl-carrier-protein] reductase (n-C16:1) (rxn07991_c0), EC 1.1.1.100
   H+ + NADPH + 3-oxo-cis-palm-9-eoyl-[acyl-carrier protein] <=> NADP + (R)-3-hydroxy-cis-palm-9-eoyl-[acyl-carrier protein]  (cytosol)
   Genes: NZ_CP028918_1_2271131_2270397

38. 3-hydroxyacyl-[acyl-carrier-protein] dehydratase (n-C16:1) (rxn07978_c0), EC 4.2.1.59, 4.2.1.58, 4.2.1.60, 4.2.1.61
   (R)-3-hydroxy-cis-palm-9-eoyl-[acyl-carrier protein] => H2O + trans-3-cis-9-palmitoleoyl-[acyl-carrier protein]  (cytosol)
   Genes: NZ_CP028918_1_2645518_2646021

39. 3-oxoacyl-[acyl-carrier-protein] synthase (n-C18:1) (rxn08002_c0), EC 2.3.1.179, 2.3.1.41
   H+ + Malonyl-acyl-carrierprotein- + Hexadecenoyl-ACP => CO2 + ACP + 3-oxo-cis-vacc-11-enoyl-[acyl-carrier protein]  (cytosol)
   Genes: NZ_CP028918_1_1807571_1806372 or NZ_CP028918_1_2268821_2267562 or NZ_CP028918_1_2647274_2648494

40. 3-oxoacyl-[acyl-carrier-protein] reductase (n-C18:1) (rxn07993_c0), EC 1.1.1.100
   H+ + NADPH + 3-oxo-cis-vacc-11-enoyl-[acyl-carrier protein] <=> NADP + (R)-3-hydroxy-cis-vacc-11-enoyl-[acyl-carrier protein]  (cytosol)
   Genes: NZ_CP028918_1_2271131_2270397

41. 3-hydroxyacyl-[acyl-carrier-protein] dehydratase (n-C18:1) (rxn07980_c0), EC 4.2.1.59, 4.2.1.58, 4.2.1.60, 4.2.1.61
   (R)-3-hydroxy-cis-vacc-11-enoyl-[acyl-carrier protein] => H2O + trans-3-cis-11-vacceoyl-[acyl-carrier protein]  (cytosol)
   Genes: NZ_CP028918_1_2645518_2646021

42. b-ketoacyl synthetase (Iso-C14:0) (rxn13667_c0), EC 2.3.1.179, 2.3.1.41
   12 H+ + 8 NADPH + 4 Malonyl-acyl-carrierprotein- + Iso-C6:0 ACP => 4 H2O + 4 CO2 + 8 NADP + 4 ACP + Iso-C14:0 ACP  (cytosol)
   Genes: NZ_CP028918_1_1807571_1806372 or NZ_CP028918_1_2268821_2267562 or NZ_CP028918_1_2647274_2648494

43. b-ketoacyl synthetase (Iso-C15:0) (rxn13668_c0), EC 2.3.1.179, 2.3.1.41
   12 H+ + 8 NADPH + 4 Malonyl-acyl-carrierprotein- + Iso-C7:0 ACP => 4 H2O + 4 CO2 + 8 NADP + 4 ACP + iso-C15:0 ACP  (cytosol)
   Genes: NZ_CP028918_1_1807571_1806372 or NZ_CP028918_1_2268821_2267562 or NZ_CP028918_1_2647274_2648494

44. b-ketoacyl synthetase (C15:0) (rxn13669_c0), EC 2.3.1.179, 2.3.1.41
   15 H+ + 10 NADPH + 5 Malonyl-acyl-carrierprotein- + Fatty Acid (n-C5:0 ACP) => 5 H2O + 5 CO2 + 10 NADP + 5 ACP + pentadecanoyl-ACP (n-C15:0ACP)  (cytosol)
   Genes: NZ_CP028918_1_1807571_1806372 or NZ_CP028918_1_2268821_2267562 or NZ_CP028918_1_2647274_2648494

45. b-ketoacyl synthetase (Iso-C16:0) (rxn13671_c0), EC 2.3.1.179, 2.3.1.41
   15 H+ + 10 NADPH + 5 Malonyl-acyl-carrierprotein- + Iso-C6:0 ACP => 5 H2O + 5 CO2 + 10 NADP + 5 ACP + Iso-C16:0 ACP  (cytosol)
   Genes: NZ_CP028918_1_1807571_1806372 or NZ_CP028918_1_2268821_2267562 or NZ_CP028918_1_2647274_2648494

46. b-ketoacyl synthetase (C17:0) (rxn13673_c0), EC 2.3.1.179, 2.3.1.41
   18 H+ + 12 NADPH + 6 Malonyl-acyl-carrierprotein- + Fatty Acid (n-C5:0 ACP) => 6 H2O + 6 CO2 + 12 NADP + 6 ACP + heptadecanoyl-ACP (n-C17:0ACP)  (cytosol)
   Genes: NZ_CP028918_1_1807571_1806372 or NZ_CP028918_1_2268821_2267562 or NZ_CP028918_1_2647274_2648494

47. MALONYL-ACPDECARBOX-RXN (rxn27984_c0), EC 2.3.1.179, 2.3.1.41
   H+ + Malonyl-acyl-carrierprotein- => CO2 + Acetyl-ACP  (cytosol)
   Genes: NZ_CP028918_1_1807571_1806372 or NZ_CP028918_1_2268821_2267562 or NZ_CP028918_1_2647274_2648494

48. Acyl-[acyl-carrier-protein]:malonyl-[acyl-carrier-protein] C-acyltransferase (decarboxylating) (rxn05347_c0), EC 2.3.1.179, 2.3.1.41
   H+ + Malonyl-acyl-carrierprotein- + Acetyl-ACP => CO2 + Acetoacetyl-ACP + ACP  (cytosol)
   Genes: NZ_CP028918_1_1658668_1657700 or NZ_CP028918_1_1807571_1806372 or NZ_CP028918_1_2268821_2267562 or NZ_CP028918_1_2647274_2648494 or NZ_CP028918_1_2679812_2681389 or NZ_CP028918_1_485631_487130

Genes: NZ_CP028918_1_2645518_2646021, NZ_CP028918_1_2679812_2681389, NZ_CP028918_1_485631_487130, NZ_CP028918_1_2271131_2270397, NZ_CP028918_1_1658668_1657700, NZ_CP028918_1_1807571_1806372, NZ_CP028918_1_2268821_2267562, NZ_CP028918_1_2647274_2648494, NZ_CP028918_1_1545898_1545125